Aromatic amino acid biosynthesis in Celeribacter indicus P73

Genome GCF_000819565.1 (Alphaproteobacteria); 17 of 23 orthologous groups present.

- AroG2, 3-deoxy-D-arabino-heptulosonate 7-phosphate (DAHP) synthase (COG3200; EC 2.5.1.54): P73_RS12970 (WP_043869889.1, 456 aa)
  D-erythrose 4-phosphate + phosphoenolpyruvate + H2O = 7-phospho-2-dehydro-3-deoxy-D-arabino-heptonate + phosphate
- AroB, 3-dehydroquinate synthetase (COG0337; EC 4.2.3.4): P73_RS13260 (WP_043869935.1, 373 aa)
  7-phospho-2-dehydro-3-deoxy-D-arabino-heptonate = 3-dehydroquinate + phosphate
- AroQ, 3-dehydroquinate dehydratase (COG0757; EC 4.2.1.10): P73_RS06020 (WP_043868886.1, 145 aa)
  3-dehydroquinate = 3-dehydroshikimate + H2O
- AroE, Shikimate 5-dehydrogenase (COG0169; EC 1.1.1.25): P73_RS00780 (WP_043868040.1, 277 aa), P73_RS01045 (WP_043868084.1, 276 aa), P73_RS10715 (WP_043869551.1, 266 aa)
  shikimate + NADP(+) = 3-dehydroshikimate + NADPH + H(+)
- AroK, Shikimate kinase (COG0703; EC 2.7.1.71): P73_RS13265 (WP_043869936.1, 184 aa)
  shikimate + ATP = 3-phosphoshikimate + ADP + H(+)
- AroA, 5-enolpyruvylshikimate-3-phosphate synthase (COG0128; EC 2.5.1.19): P73_RS06725 (WP_043869001.1, 449 aa)
  3-phosphoshikimate + phosphoenolpyruvate = 5-O-(1-carboxyvinyl)-3-phosphoshikimate + phosphate
- AroC, Chorismate synthase (COG0082; EC 4.2.3.5): P73_RS01655 (WP_043868182.1, 366 aa)
  5-O-(1-carboxyvinyl)-3-phosphoshikimate = chorismate + phosphate
- PheA, Chorismate mutase (COG1605; EC 5.4.99.5): P73_RS03795 (WP_043868528.1, 106 aa), P73_RS06085 (WP_043871437.1, 92 aa)
  chorismate = prephenate
- PheA2, Prephenate dehydratase (COG0077; EC 4.2.1.51): P73_RS21200 (WP_043871111.1, 276 aa)
  prephenate + H(+) = 3-phenylpyruvate + CO2 + H2O
- TyrA, Prephenate dehydrogenase (COG0287; EC 1.3.1.12): P73_RS18460 (WP_043870719.1, 307 aa)
  prephenate + NAD(+) = 3-(4-hydroxyphenyl)pyruvate + CO2 + NADH
- TrpE, Anthranilate/para-aminobenzoate synthases component I (COG0147): P73_RS06285 (WP_043868932.1, 374 aa), P73_RS15100 (WP_043870208.1, 504 aa)
- PabA, Anthranilate/para-aminobenzoate synthase component II (glutamine amidotransferase) (COG0512): P73_RS08115 (WP_043869220.1, 197 aa)
- TrpD, Anthranilate phosphoribosyltransferase glycosyltransferase domain (COG0547; EC 2.4.2.18): P73_RS03745 (WP_043868519.1, 317 aa), P73_RS08110 (WP_043869219.1, 338 aa)
  N-(5-phospho-beta-D-ribosyl)anthranilate + diphosphate = 5-phospho-alpha-D-ribose 1-diphosphate + anthranilate
- TrpF, Phosphoribosylanthranilate isomerase (COG0135; EC 5.3.1.24): P73_RS06760 (WP_043869007.1, 213 aa)
  N-(5-phospho-beta-D-ribosyl)anthranilate = 1-(2-carboxyphenylamino)-1-deoxy-D-ribulose 5-phosphate
- TrpC, Indole-3-glycerol phosphate synthase (COG0134; EC 4.1.1.48): P73_RS08065 (WP_043869211.1, 268 aa)
  1-(2-carboxyphenylamino)-1-deoxy-D-ribulose 5-phosphate + H(+) = (1S,2R)-1-C-(indol-3-yl)glycerol 3-phosphate + CO2 + H2O
- TrpA, Tryptophan synthase alpha chain (COG0159; EC 4.2.1.20): P73_RS06825 (WP_043869019.1, 263 aa)
  (1S,2R)-1-C-(indol-3-yl)glycerol 3-phosphate + L-serine = D-glyceraldehyde 3-phosphate + L-tryptophan + H2O
- TrpB, Tryptophan synthase beta chain (COG0133; EC 4.2.1.20): P73_RS06765 (WP_043869008.1, 416 aa)
  (1S,2R)-1-C-(indol-3-yl)glycerol 3-phosphate + L-serine = D-glyceraldehyde 3-phosphate + L-tryptophan + H2O
Not found in this genome: AroGA (COG2876), AroG1 (COG0722), AroD (COG0710), AroK2 (COG1685), AroH (COG4401), TrpB2 (COG1350)
